KBase model GCF_000404225.1: Cofactor and Prosthetic Group Biosynthesis
Organism: Candidatus Methanomassiliicoccus intestinalis Issoire-Mx1
5 reactions and 3 genes.
The model file names no subsystems; reactions are grouped by the subsystem or pathway that their identifiers have in BiGG, VMH, KEGG or MetaCyc, so a group may be only a fragment of its pathway.

1. thiazole phosphate synthesis
   ATP + L-Tyrosine + L-Cysteine + 1-deoxy-D-xylulose5-phosphate -> H2O + CO2 + PPi + AMP + L-Alanine + 2 H+ + 4-Methyl-5--2-phosphoethyl-thiazole + 4-Hydroxy-benzylalcohol  (cytosol)
   Genes: H729_RS06605 and H729_RS04100

2. Cobalt-precorrin-2 C(20)-methyltransferase, EC 2.1.1.151
   S-Adenosyl-L-methionine + 2 H+ + Cobalt-precorrin 2 <-> S-Adenosyl-homocysteine + Cobalt-precorrin 3  (cytosol)
   Genes: cobI [H729_RS00845]

3. 4-amino-2-methyl-5-phosphomethylpyrimidine synthetase
   H2O + NAD + AIR -> NADH + 2 Formate + 4 H+ + 4-Amino-5-phosphomethyl-2-methylpyrimidine  (cytosol)

4. protoporphyrinogen oxidase (anaerobic), EC 1.3.3.4
   3 Succinate + Protoporphyrin -> 3 Fumarate + ProtoporphyrinogenIX  (cytosol)

5. S-adenosylmethione:2-demethylmenaquinone methyltransferase
   S-Adenosyl-L-methionine + 2-Demethylmenaquinone 8 -> S-Adenosyl-homocysteine + H+ + Menaquinone 8  (cytosol)

Genes: H729_RS06605, H729_RS04100, cobI